# Rassf1
Organism: Rattus norvegicus (translated from human by orthology)
Modification: phosphorylation
Evidence: text mining, prediction, high-throughput screens or automatic expansion of pathway diagrams; not curated as such by hand; the effect may be indirect

Proteins and sites reported downstream:
1. Mapk1: Thr183 [BEL-Large-Corpus; PMID 19223555]
2. Mapk3: Thr203 [BEL-Large-Corpus; PMID 19223555]
3. Raf1: Ser259 [BEL-Large-Corpus; PMID 19223555]
4. Stk3: Thr180 [REACH; PMID 29063833]